Organism: Brassica oleracea
Source: MapMan bin assignment (PLAZA 5.0)

Genes assigned to this bin (1):
- BolC9t59411H

MapMan bin: Protein homeostasis > ubiquitin-proteasome system > ubiquitin-fold protein conjugation > Cullin-based ubiquitylation complexes > CUL4-DDB1 E3 ubiquitin ligase complexes > substrate adaptor activities > substrate adaptor (ASG2)
Identifier: 19.2.2.8.3.4.3
Parent bin: Protein homeostasis > ubiquitin-proteasome system > ubiquitin-fold protein conjugation > Cullin-based ubiquitylation complexes > CUL4-DDB1 E3 ubiquitin ligase complexes > substrate adaptor activities
